Organism: Actinomadura physcomitrii. Proteins placed by automatic annotation (unreviewed entries).

Member: D-alanine--D-alanine ligase (EC 6.3.2.4). Genes: ddl (F8568_003210, A0A6I4MBB1), ddl (F8568_013630, A0A6I4MBM9)
  2 D-alanine + ATP = D-alanyl-D-alanine + ADP + phosphate + H(+) [RHEA:11224]
Member: UDP-N-acetylmuramate dehydrogenase (EC 1.3.1.98). Genes: murB (F8568_036560, A0A6I4MTY7)
  UDP-N-acetyl-alpha-D-muramate + NADP(+) = UDP-N-acetyl-3-O-(1-carboxyvinyl)-alpha-D-glucosamine + NADPH + H(+) [RHEA:12248]
Member: glutamate racemase (EC 5.1.1.3). Genes: murI (F8568_026805, A0A6I4MGA0)
  L-glutamate = D-glutamate [RHEA:12813]
Member: UDP-N-acetylmuramoyl-L-alanine--D-glutamate ligase (EC 6.3.2.9). Genes: murD (F8568_028950, A0A6I4MPY3)
  UDP-N-acetyl-alpha-D-muramoyl-L-alanine + D-glutamate + ATP = UDP-N-acetyl-alpha-D-muramoyl-L-alanyl-D-glutamate + ADP + phosphate + H(+) [RHEA:16429]
Member: UDP-N-acetylglucosamine 1-carboxyvinyltransferase (EC 2.5.1.7). Genes: murA (F8568_042175, A0A6I4MMH7)
  phosphoenolpyruvate + UDP-N-acetyl-alpha-D-glucosamine = UDP-N-acetyl-3-O-(1-carboxyvinyl)-alpha-D-glucosamine + phosphate [RHEA:18681]
Member: UDP-N-acetylmuramate--L-alanine ligase (EC 6.3.2.8). Genes: murC (F8568_028935, A0A6I4MF75)
  UDP-N-acetyl-alpha-D-muramate + L-alanine + ATP = UDP-N-acetyl-alpha-D-muramoyl-L-alanine + ADP + phosphate + H(+) [RHEA:23372]
Member: UDP-N-acetylmuramoyl-L-alanyl-D-glutamate--2,6-diaminopimelate ligase (EC 6.3.2.13). Genes: murE (F8568_028965, A0A6I4MNI1)
  UDP-N-acetyl-alpha-D-muramoyl-L-alanyl-D-glutamate + meso-2,6-diaminopimelate + ATP = UDP-N-acetyl-alpha-D-muramoyl-L-alanyl-gamma-D-glutamyl-meso-2,6-diaminopimelate + ADP + phosphate + H(+) [RHEA:23676]
Member: peptidoglycan glycosyltransferase (EC 2.4.99.28). Genes: rodA (F8568_038895, A0A6I4MJ48)
  [GlcNAc-(1->4)-Mur2Ac(oyl-L-Ala-gamma-D-Glu-L-Lys-D-Ala-D-Ala)](n)-di-trans,octa-cis-undecaprenyl diphosphate + beta-D-GlcNAc-(1->4)-Mur2Ac(oyl-L-Ala-gamma-D-Glu-L-Lys-D-Ala-D-Ala)-di-trans,octa-cis-undecaprenyl diphosphate = [GlcNAc-(1->4)-Mur2Ac(oyl-L-Ala-gamma-D-Glu-L-Lys-D-Ala-D-Ala)](n+1)-di-trans,octa-cis-undecaprenyl diphosphate + di-trans,octa-cis-undecaprenyl diphosphate + H(+) [RHEA:23708]
Member: UDP-N-acetylmuramoyl-tripeptide--D-alanyl-D-alanine ligase (EC 6.3.2.10). Genes: murF (F8568_028960, A0A6I4MDL0)
  D-alanyl-D-alanine + UDP-N-acetyl-alpha-D-muramoyl-L-alanyl-gamma-D-glutamyl-meso-2,6-diaminopimelate + ATP = UDP-N-acetyl-alpha-D-muramoyl-L-alanyl-gamma-D-glutamyl-meso-2,6-diaminopimeloyl-D-alanyl-D-alanine + ADP + phosphate + H(+) [RHEA:28374]
Member: phospho-N-acetylmuramoyl-pentapeptide-transferase (EC 2.7.8.13). Genes: mraY (F8568_028955, A0A6I4MK68)
  UDP-N-acetyl-alpha-D-muramoyl-L-alanyl-gamma-D-glutamyl-meso-2,6-diaminopimeloyl-D-alanyl-D-alanine + di-trans,octa-cis-undecaprenyl phosphate = di-trans,octa-cis-undecaprenyl diphospho-N-acetyl-alpha-D-muramoyl-L-alanyl-D-glutamyl-meso-2,6-diaminopimeloyl-D-alanyl-D-alanine + UMP [RHEA:28386]
Member: undecaprenyldiphospho-muramoylpentapeptide beta-N-acetylglucosaminyltransferase (EC 2.4.1.227). Genes: murG (F8568_028940, A0A6I4MJJ7)
  di-trans,octa-cis-undecaprenyl diphospho-N-acetyl-alpha-D-muramoyl-L-alanyl-D-glutamyl-meso-2,6-diaminopimeloyl-D-alanyl-D-alanine + UDP-N-acetyl-alpha-D-glucosamine = di-trans,octa-cis-undecaprenyl diphospho-[N-acetyl-alpha-D-glucosaminyl-(1->4)]-N-acetyl-alpha-D-muramoyl-L-alanyl-D-glutamyl-meso-2,6-diaminopimeloyl-D-alanyl-D-alanine + UDP + H(+) [RHEA:31227]
Member: lipid II isoglutaminyl synthase (glutamine-hydrolyzing) (EC 6.3.5.13); glutaminase (EC 3.5.1.2). Genes: gatD (F8568_044320, A0A6I4MNF2)
  beta-D-GlcNAc-(1->4)-Mur2Ac(oyl-L-Ala-gamma-D-Glu-L-Lys-D-Ala-D-Ala)-di-trans,octa-cis-undecaprenyl diphosphate + L-glutamine + ATP + H2O = beta-D-GlcNAc-(1->4)-Mur2Ac(oyl-L-Ala-D-isoglutaminyl-L-Lys-D-Ala-D-Ala)-di-trans,octa-cis-undecaprenyl diphosphate + L-glutamate + ADP + phosphate + H(+) [RHEA:57928]
  L-glutamine + H2O = L-glutamate + NH4(+) [RHEA:15889]
Member: lipid II isoglutaminyl synthase (glutamine-hydrolyzing) (EC 6.3.5.13). Genes: murT (F8568_044315, A0A6I4MN49)
  beta-D-GlcNAc-(1->4)-Mur2Ac(oyl-L-Ala-gamma-D-Glu-L-Lys-D-Ala-D-Ala)-di-trans,octa-cis-undecaprenyl diphosphate + L-glutamine + ATP + H2O = beta-D-GlcNAc-(1->4)-Mur2Ac(oyl-L-Ala-D-isoglutaminyl-L-Lys-D-Ala-D-Ala)-di-trans,octa-cis-undecaprenyl diphosphate + L-glutamate + ADP + phosphate + H(+) [RHEA:57928]
  beta-D-GlcNAc-(1->4)-Mur2Ac(oyl-L-Ala-gamma-D-Glu-L-Lys-D-Ala-D-Ala)-di-trans,octa-cis-undecaprenyl diphosphate + ATP = beta-D-GlcNAc-(1->4)-Mur2Ac(oyl-L-Ala-gamma-D-O-P-Glu-L-Lys-D-Ala-D-Ala)-di-trans,octa-cis-undecaprenyl diphosphate + ADP [RHEA:59488]
  beta-D-GlcNAc-(1->4)-Mur2Ac(oyl-L-Ala-gamma-D-O-P-Glu-L-Lys-D-Ala-D-Ala)-di-trans,octa-cis-undecaprenyl diphosphate + NH4(+) = beta-D-GlcNAc-(1->4)-Mur2Ac(oyl-L-Ala-D-isoglutaminyl-L-Lys-D-Ala-D-Ala)-di-trans,octa-cis-undecaprenyl diphosphate + phosphate + H(+) [RHEA:57932]
Other members. Genes: F8568_001700 (A0A6I4M1E9), murJ (F8568_013580, A0A6I4MBM4), F8568_008205 (A0A6I4MDT3), F8568_012570 (A0A6I4MF08), F8568_030620 (A0A6I4MFW5), F8568_030625 (A0A6I4MG20), F8568_043760 (A0A6I4MQ53)

Pathway: peptidoglycan biosynthesis (cell wall biogenesis) in Actinomadura physcomitrii.
